(R)-pantothenate biosynthesis in Sporocytophaga myxococcoides

Class: Cofactor biosynthesis. Proteins placed by automatic annotation (unreviewed entries).

Sub-pathway: (R)-pantoate from 3-methyl-2-oxobutanoate
Step 1 of 2: 3-methyl-2-oxobutanoate hydroxymethyltransferase (EC 2.1.2.11). Genes: panB (MYP_1379, A0A098LB21)
  (6R)-5,10-methylene-5,6,7,8-tetrahydrofolate + 3-methyl-2-oxobutanoate + H2O = 2-dehydropantoate + (6S)-5,6,7,8-tetrahydrofolate [RHEA:11824]

Sub-pathway: beta-alanine from L-aspartate
Step 1 of 1: aspartate 1-decarboxylase (EC 4.1.1.11). Genes: panD (MYP_2030, A0A098LEF5)
  L-aspartate + H(+) = beta-alanine + CO2 [RHEA:19497]

Sub-pathway: (R)-pantothenate from (R)-pantoate and beta-alanine
Step 1 of 1: pantoate--beta-alanine ligase (AMP-forming) (EC 6.3.2.1). Genes: panC (MYP_2031, A0A098LFH5)
  (R)-pantoate + beta-alanine + ATP = (R)-pantothenate + AMP + diphosphate + H(+) [RHEA:10912]
